23S rRNA modification in Caldilinea aerophila DSM 14535 NBRC 104270

Genome GCF_000281175.1 (Chloroflexota); 4 of 12 orthologous groups present.

- RlmK, 23S rRNA G2069 N7-methylase RlmK or C1962 C5-methylase RlmI (COG1092; EC 2.1.1.264): CLDAP_RS07455 (WP_014432743.1, 413 aa), CLDAP_RS11665 (WP_014433586.1, 297 aa)
  guanosine(2069) in 23S rRNA + S-adenosyl-L-methionine = N(2)-methylguanosine(2069) in 23S rRNA + S-adenosyl-L-homocysteine + H(+)
- RlmM, 23S rRNA C2498 (ribose-2'-O)-methylase RlmM (COG2933; EC 2.1.1.186): CLDAP_RS11980 (WP_014433648.1, 364 aa)
  cytidine(2498) in 23S rRNA + S-adenosyl-L-methionine = 2'-O-methylcytidine(2498) in 23S rRNA + S-adenosyl-L-homocysteine + H(+)
- RlmN, 23S rRNA A2503 and tRNA A37 adenine C2-methylase RlmN (COG0820; EC 2.1.1.192): CLDAP_RS17920 (WP_083857706.1, 407 aa)
  (1) adenosine(2503) in 23S rRNA + 2 reduced [2Fe-2S]-[ferredoxin] + 2 S-adenosyl-L-methionine = 2-methyladenosine(2503) in 23S rRNA + 5'-deoxyadenosine + L-methionine + 2 oxidized [2Fe-2S]-[ferredoxin] + S-adenosyl-L-homocysteine. (2) adenosine(37) in tRNA + 2 reduced [2Fe-2S]-[ferredoxin] + 2 S-adenosyl-L-methionine = 2-methyladenosine(37) in tRNA + 5'-deoxyadenosine + L-methionine + 2 oxidized [2Fe-2S]-[ferredoxin] + S-adenosyl-L-homocysteine
- RluA, 23S rRNA- or tRNA-specific pseudouridine synthase RluA (COG0564; EC 5.4.99.28;EC 5.4.99.29): CLDAP_RS14680 (WP_014434194.1, 325 aa), CLDAP_RS21165 (WP_014433163.1, 296 aa)
  uridine(32) in tRNA = pseudouridine(32) in tRNA; uridine(746) in 23S rRNA = pseudouridine(746) in 23S rRNA
Not found in this genome: RlmE (COG0293), RlmF (COG3129), RlmH (COG1576), RlmJ (COG2961), RlmL (COG0116), RlhA (COG0826), MrnC (COG1939), YhaM (COG3481)
